Heme biosynthesis in Lautropia mirabilis NCTC12852

Genome GCF_900637555.1 (Betaproteobacteria); 14 of 14 orthologous groups present.

- GlnS, Glutamyl-tRNA synthetase (COG0008; EC 6.1.1.17): EL249_RS05665 (WP_005673780.1, 336 aa), EL249_RS07580 (WP_005673335.1, 490 aa), EL249_RS11640 (WP_005672132.1, 613 aa)
  tRNA(Glu) + L-glutamate + ATP = L-glutamyl-tRNA(Glu) + AMP + diphosphate
- HemA, Glutamyl-tRNA reductase (COG0373; EC 1.2.1.70): EL249_RS00540 (WP_005675035.1, 424 aa)
  (S)-4-amino-5-oxopentanoate + tRNA(Glu) + NADP(+) = L-glutamyl-tRNA(Glu) + NADPH + H(+)
- HemL, Glutamate-1-semialdehyde aminotransferase (COG0001; EC 5.4.3.8): EL249_RS01290 (WP_005674849.1, 451 aa), EL249_RS11030 (WP_005672358.1, 428 aa), EL249_RS13560 (WP_005673253.1, 2788 aa)
  (S)-4-amino-5-oxopentanoate = 5-aminolevulinate
- HemB, Delta-aminolevulinic acid dehydratase (porphobilinogen synthase) (COG0113; EC 4.2.1.24): EL249_RS03845 (WP_005674235.1, 350 aa)
  2 5-aminolevulinate = porphobilinogen + 2 H2O + H(+)
- HemC, Porphobilinogen deaminase (COG0181; EC 2.5.1.61): EL249_RS08050 (WP_005673224.1, 315 aa)
  4 porphobilinogen + H2O = hydroxymethylbilane + 4 NH4(+)
- HemD, Uroporphyrinogen-III synthase (COG1587; EC 4.2.1.75): EL249_RS08055 (WP_005673223.1, 299 aa)
  hydroxymethylbilane = uroporphyrinogen III + H2O
- HemE, Uroporphyrinogen-III decarboxylase (COG0407; EC 4.1.1.37): EL249_RS02980 (WP_040530095.1, 370 aa)
  uroporphyrinogen III + 4 H(+) = coproporphyrinogen III + 4 CO2
- HemF, Coproporphyrinogen III oxidase, oxygen-dependent (COG0408; EC 1.3.3.3): EL249_RS05745 (WP_005673763.1, 319 aa)
  coproporphyrinogen III + O2 + 2 H(+) = protoporphyrinogen IX + 2 CO2 + 2 H2O
- HemN, Coproporphyrinogen III oxidase, SAM-dependent (COG0635; EC 1.3.98.3): EL249_RS11920 (WP_126348235.1, 507 aa)
  coproporphyrinogen III + 2 S-adenosyl-L-methionine = protoporphyrinogen IX + 2 5'-deoxyadenosine + 2 L-methionine + 2 CO2
- FldA, Protoporphyrinogen IX dehydrogenase (menaquionone) (COG0716; EC 1.3.5.3): EL249_RS07535 (WP_005673345.1, 346 aa), EL249_RS07540 (WP_005673343.1, 176 aa), EL249_RS13410 (WP_005671860.1, 87 aa)
  protoporphyrinogen IX + 3 a quinone = protoporphyrin IX + 3 a quinol
- HemY, Protoporphyrinogen IX oxidase (COG1232; EC 1.3.3.4): EL249_RS10255 (WP_005672599.1, 516 aa)
  protoporphyrinogen IX + 3 O2 = protoporphyrin IX + 3 H2O2
- HemJ, Protoporphyrinogen oxidase HemJ (COG1981; EC 1.3.99.-): EL249_RS11485 (WP_005672193.1, 146 aa)
- HemH, Protoheme ferro-lyase (ferrochelatase) (COG0276; EC 4.99.1.1): EL249_RS11075 (WP_005672338.1, 345 aa)
- CysG2, Siroheme synthase (precorrin-2 oxidase/ferrochelatase domain) (COG1648; EC 1.3.1.76): EL249_RS12450 (WP_005671838.1, 410 aa)
  precorrin-2 + NAD(+) = sirohydrochlorin + NADH + 2 H(+)
